Cell cycle organisation > DNA replication > endoreduplication
Triticum turgidum, MapMan bin assignment (PLAZA 5.0)

Identifier: 13.2.6
Parent bin: Cell cycle organisation > DNA replication
Child terms with annotated genes: Cell cycle organisation > DNA replication > endoreduplication > somatic DNA topoisomerase VI complex (2)

Cell cycle organisation > DNA replication > endoreduplication > somatic DNA topoisomerase VI complex (2):
TOP6A, TOP6B
